Organism: Chryseobacterium polytrichastri. Proteins placed by automatic annotation (unreviewed entries).

Member: gamma-glutamyltransferase (EC 2.3.2.2); glutathione gamma-glutamate hydrolase (EC 3.4.19.13). Genes: SAMN05444267_100246 (A0A1M6QPK1)
  an N-terminal (5-L-glutamyl)-[peptide] + an alpha-amino acid = 5-L-glutamyl amino acid + an N-terminal L-alpha-aminoacyl-[peptide] [RHEA:23904]
  glutathione + H2O = L-cysteinylglycine + L-glutamate [RHEA:28807]
  an S-substituted glutathione + H2O = an S-substituted L-cysteinylglycine + L-glutamate [RHEA:59468]

Pathway: glutathione metabolism (sulfur metabolism) in Chryseobacterium polytrichastri.
